Regulon: Csa02g070050 targets
Species: Camelina sativa
Database: PlantRegMap
Method: promoter motif matches that lie in conserved elements or pass the FunTFBS conservation filter

Targets with a functional binding site (FunTFBS) (52):
Csa17g021180, Csa02g057220, Csa15g020670, Csa14g008700, Csa03g013500, Csa17g026790, Csa11g002670, Csa14g011580, Csa14g018730, Csa02g062510, Csa13g001980, Csa03g037470, Csa02g057600, Csa05g015670, Csa19g005080, Csa05g091980, Csa05g002010, Csa05g089740, Csa07g063880, Csa20g018830, Csa07g063870, Csa20g052890, Csa09g062260, Csa12g009530, Csa10g018820,
Csa19g025790, Csa08g017520, Csa02g057230, Csa12g060140, Csa11g057500, Csa09g097520, Csa06g036680, Csa08g055480, Csa08g043870, Csa17g013700, Csa01g002590, Csa15g024970, Csa16g043420, Csa15g002660, Csa08g024410, Csa11g008820, Csa20g052900, Csa02g035420, Csa03g056280, Csa11g097140, Csa05g091990, Csa12g061380, Csa03g022460, Csa17g067060, Csa19g014380,
Csa01g006950, Csa19g030940
